Organism: Cucumis sativus L.
Source: MapMan bin assignment (PLAZA 5.0)

Component EAF1 (1):
CsaV3_7G026060

Component TRA1 (1):
CsaV3_6G047090

MapMan bin: Chromatin organisation > post-translational histone modification > histone acetylation > NuA4 histone acetyltransferase complex > assembly platform
Identifier: 12.3.1.1.2
Parent bin: Chromatin organisation > post-translational histone modification > histone acetylation > NuA4 histone acetyltransferase complex
Child terms with annotated genes: Chromatin organisation > post-translational histone modification > histone acetylation > NuA4 histone acetyltransferase complex > assembly platform > platform component EAF1 (1); Chromatin organisation > post-translational histone modification > histone acetylation > NuA4 histone acetyltransferase complex > assembly platform > assembly platform component TRA1 (1)
